# Megalodactyly

Organism: Mus musculus
Source: Rat Genome Database disease ontology annotations
Evidence codes: ISO sequence orthology

Genes annotated directly (1):
- Pik3ca (phosphatidylinositol-4,5-bisphosphate 3-kinase catalytic subunit alpha): ISO from OMIM; ISO from ClinVar PMID:15016963

Identifier: DOID:9006085
Synonyms: Macrodactyly
Parent terms: is a Congenital Limb Deformities
